Arginine biosynthesis - Pseudomonas benzopyrenica
KEGG pathway pben00220
Organism: Pseudomonas benzopyrenica (Prokaryotes > Bacteria > other Gammaproteobacteria > Pseudomonas)
Genes are placed on KEGG's reference pathway by orthology. The organism may not use every step.
Only part of this genome's gene assignments is listed here.
Class: Metabolism > Amino acid metabolism

Ornithine biosynthesis, glutamate => ornithine (module M00028, partly present):
1) L-Glutamate => N-Acetyl-L-glutamate. Acetyl-CoA + L-Glutamate <=> CoA + N-Acetyl-L-glutamate (R00259, EC 2.3.1.1). Catalysed by amino-acid N-acetyltransferase: argA (V6W80_21925).
2) N-Acetyl-L-glutamate => N-Acetyl-L-glutamate 5-phosphate. ATP + N-Acetyl-L-glutamate <=> ADP + N-Acetyl-L-glutamate 5-phosphate (R02649, EC 2.7.2.8). Catalysed by acetylglutamate kinase: argB (V6W80_23325).
3) N-Acetyl-L-glutamate 5-phosphate => N-Acetyl-L-glutamate 5-semialdehyde. N-Acetyl-L-glutamate 5-semialdehyde + Orthophosphate + NADP+ <=> N-Acetyl-L-glutamate 5-phosphate + NADPH + H+ (R03443, EC 1.2.1.38). Catalysed by N-acetyl-gamma-glutamyl-phosphate reductase: argC (V6W80_23210).
4) N-Acetyl-L-glutamate 5-semialdehyde => N-Acetylornithine. Reaction R02283.
5) N-Acetylornithine => L-Ornithine. N-Acetylornithine + H2O <=> Acetate + L-Ornithine (R00669, EC 3.5.1.16). Catalysed by acetylornithine deacetylase: argE (V6W80_10580), argE (V6W80_21930).

Ornithine-ammonia cycle (module M00978, partly present):
1) Ammonia => L-Glutamine. ATP + L-Glutamate + Ammonia <=> ADP + Orthophosphate + L-Glutamine (R00253, EC 6.3.1.2). Catalysed by glutamine synthetase: V6W80_13240.
2) L-Glutamine => Carbamoyl phosphate. 2 ATP + L-Glutamine + HCO3- + H2O <=> 2 ADP + Orthophosphate + L-Glutamate + Carbamoyl phosphate (R00575, EC 6.3.5.5). Catalysed by carbamoyl-phosphate synthase large subunit: carB (V6W80_02215); carbamoyl-phosphate synthase small subunit: carA (V6W80_02205).
3) Carbamoyl phosphate => L-Citrulline. Carbamoyl phosphate + L-Ornithine <=> Orthophosphate + L-Citrulline (R01398, EC 2.1.3.3). Catalysed by ornithine carbamoyltransferase: argF (V6W80_08330).
4) L-Citrulline => N-(L-Arginino)succinate. Reaction R01954.
5) N-(L-Arginino)succinate => L-Arginine. N-(L-Arginino)succinate <=> Fumarate + L-Arginine (R01086, EC 4.3.2.1). Catalysed by argininosuccinate lyase: argH (V6W80_22470).
6) L-Arginine => CO2 + Ammonia. Reaction R13308.

Further reactions:
  N-Acetyl-L-citrulline => L-Citrulline. N-Acetyl-L-citrulline + H2O <=> Acetate + L-Citrulline (R09107, EC 3.5.1.16). Catalysed by acetylornithine deacetylase: argE.
  L-Glutamate <=> Ammonia. L-Glutamate + NAD+ + H2O <=> 2-Oxoglutarate + Ammonia + NADH + H+ (R00243, EC 1.4.1.2). Catalysed by glutamate dehydrogenase: V6W80_06800.
  L-Glutamine => Ammonia. L-Glutamine + H2O <=> L-Glutamate + Ammonia (R00256, EC 3.5.1.2, 6.3.5.5). Catalysed by glutaminase: glsB (V6W80_03640); carbamoyl-phosphate synthase large subunit: carB; carbamoyl-phosphate synthase small subunit: carA.
  Urea => Ammonia + HCO3-. Urea + 2 H2O <=> HCO3- + 2 Ammonia (R13420, EC 3.5.1.5). Catalysed by urease subunit alpha: ureC (V6W80_20365); urease subunit beta: V6W80_20360; urease subunit gamma: ureA (V6W80_20350).
